EMBL GEMs Neptunomonas phycophila CECT 8716: Tyrosine, Tryptophan, and Phenylalanine Metabolism
Organism: Neptunomonas phycophila CECT 8716
21 reactions and 30 genes.
The model file names no subsystems; reactions are grouped by the subsystem or pathway that their identifiers have in BiGG, VMH, KEGG or MetaCyc, so a group may be only a fragment of its pathway.

1. 3-deoxy-D-arabino-heptulosonate 7-phosphate synthetase (DDPA), EC 2.5.1.54
   D-Erythrose 4-phosphate + H2O + Phosphoenolpyruvate -> 2-Dehydro-3-deoxy-D-arabino-heptonate 7-phosphate + Phosphate  (cytosol)
   Genes: WP_075172049.1 or WP_075172769.1

2. 3-dehydroquinate synthase (DHQS), EC 4.2.3.4
   2-Dehydro-3-deoxy-D-arabino-heptonate 7-phosphate -> 3-Dehydroquinate + Phosphate  (cytosol)
   Genes: WP_075171083.1

3. 3-dehydroquinate dehydratase, irreversible (DHQTi), EC 4.2.1.10
   3-Dehydroquinate -> 3-Dehydroshikimate + H2O  (cytosol)
   Genes: WP_075171721.1

4. Shikimate dehydrogenase (SHK3Dr), EC 1.1.1.282
   3-Dehydroshikimate + H+ + Nicotinamide adenine dinucleotide phosphate - reduced <-> Nicotinamide adenine dinucleotide phosphate + Shikimate  (cytosol)
   Genes: WP_075171671.1 or WP_075173916.1 or WP_083609930.1

5. Shikimate kinase (SHKK), EC 2.7.1.71
   ATP + Shikimate -> ADP + H+ + Shikimate 5-phosphate  (cytosol)
   Genes: WP_075173378.1

6. 3-phosphoshikimate 1-carboxyvinyltransferase (PSCVT), EC 2.5.1.19
   Phosphoenolpyruvate + Shikimate 5-phosphate <-> 5-O-(1-Carboxyvinyl)-3-phosphoshikimate + Phosphate  (cytosol)
   Genes: WP_075171453.1 or WP_075171876.1

7. Chorismate synthase (CHORS), EC 4.2.3.5
   5-O-(1-Carboxyvinyl)-3-phosphoshikimate -> Chorismate + Phosphate  (cytosol)
   Genes: WP_075171960.1

8. Anthranilate synthase (ANS), EC 4.1.3.27
   Chorismate + L-Glutamine -> Anthranilate + L-Glutamate + H+ + Pyruvate  (cytosol)
   Genes: WP_075170980.1 or WP_075170981.1 or (WP_075170980.1 and WP_075170981.1) or (WP_075170980.1 and WP_075171404.1)

9. Anthranilate phosphoribosyltransferase (ANPRT), EC 2.4.2.18
   Anthranilate + 5-Phospho-alpha-D-ribose 1-diphosphate -> Diphosphate + N-(5-Phospho-D-ribosyl)anthranilate  (cytosol)
   Genes: WP_075170980.1 or WP_075170981.1 or WP_075171405.1 or WP_075172088.1

10. Phosphoribosylanthranilate isomerase (irreversible) (PRAIi), EC 5.3.1.24
   N-(5-Phospho-D-ribosyl)anthranilate -> 1-(2-Carboxyphenylamino)-1-deoxy-D-ribulose 5-phosphate  (cytosol)
   Genes: WP_075172340.1

11. Indole-3-glycerol-phosphate synthase (IGPS), EC 4.1.1.48
   1-(2-Carboxyphenylamino)-1-deoxy-D-ribulose 5-phosphate + H+ -> C'-(3-Indolyl)-glycerol 3-phosphate + CO2 + H2O  (cytosol)
   Genes: trpC [WP_075171406_1]

12. Tryptophan synthase (indoleglycerol phosphate) (TRPS1), EC 4.2.1.20
   C'-(3-Indolyl)-glycerol 3-phosphate + L-Serine -> Glyceraldehyde 3-phosphate + H2O + L-Tryptophan  (cytosol)
   Genes: WP_075172074.1 or (WP_075172073.1 and WP_075172074.1) or (WP_075172074.1 and WP_075172338.1) or (WP_075172338.1 and trpB [WP_075172339_1])

13. Tryptophan synthase (indoleglycerol phosphate) (TRPS3), EC 4.2.1.20
   C'-(3-Indolyl)-glycerol 3-phosphate -> Glyceraldehyde 3-phosphate + Indole  (cytosol)
   Genes: WP_075172338.1 or (WP_075172073.1 and WP_075172074.1)

14. Tryptophan synthase (indole) (TRPS2), EC 4.2.1.20
   Indole + L-Serine -> H2O + L-Tryptophan  (cytosol)
   Genes: WP_075172074.1 or (WP_075172073.1 and WP_075172074.1)

15. Phenylalanine transaminase (PHETA1), EC 2.6.1.9
   2-Oxoglutarate + L-Phenylalanine <-> L-Glutamate + Phenylpyruvate  (cytosol)
   Genes: WP_075171788.1 or WP_075172293.1 or FLM49_RS09870 [WP_075172384_1] or WP_075172737.1 or WP_075173635.1 or WP_075174009.1

16. Tyrosine transaminase (TYRTA), EC 2.6.1.1, 2.6.1.5, 2.6.1.57
   2-Oxoglutarate + L-Tyrosine <-> 3-(4-Hydroxyphenyl)pyruvate + L-Glutamate  (cytosol)
   Genes: WP_075171788.1 or WP_075172293.1 or FLM49_RS09870 [WP_075172384_1] or WP_075172737.1 or WP_075173635.1

17. Indolepyruvate ferredoxin oxidoreductase (phenylpyvurate) (IOR2b)
   Coenzyme A + Phenylpyruvate + Ferredoxin (oxidized form 4:2) <-> CO2 + H+ + Phenylacetyl-CoA + Ferredoxin (reduced form 4:2)  (cytosol)

18. Chorismate mutase (CHORM), EC 5.4.99.5
   Chorismate -> Prephenate  (cytosol)
   Genes: pheA [WP_075171452_1]

19. Prephenate dehydrogenase (PPND), EC 1.3.1.12
   Nicotinamide adenine dinucleotide + Prephenate -> 3-(4-Hydroxyphenyl)pyruvate + CO2 + Nicotinamide adenine dinucleotide - reduced  (cytosol)
   Genes: WP_075171453.1

20. Prephenate dehydratase (PPNDH), EC 4.2.1.91
   H+ + Prephenate -> CO2 + H2O + Phenylpyruvate  (cytosol)
   Genes: pheA [WP_075171452_1] or FLM49_RS06720 [WP_075171850_1]

21. Indole 3 pyruvate decarboxylase (INDPYRD), EC 4.1.1.74
   H+ + Indolepyruvate <-> CO2 + Indole 3 acetaldehyde  (cytosol)